A KEGG organism pathway
Organism: Catenovulum adriaticum (Prokaryotes > Bacteria > other Gammaproteobacteria > Catenovulum)
Derived from the reference map by orthology, which does not show that the pathway is active here.

## Genes
  wecA (OLW01_09260): UDP-N-acetylglucosamine--undecaprenyl-phosphate N-acetylglucosaminephosphotransferase [K02851; EC 2.7.8.33, 2.7.8.35]

Name of this pathway: O-Antigen repeat unit biosynthesis - Catenovulum adriaticum
KEGG pathway catt00542
Class: Metabolism > Glycan biosynthesis and metabolism
